Organism: Populus alba x Populus glandulosa

Receptors in cell-cell communication lists:
- Pag.A02G001585.1.v3.1: listed by PlantPhoneDB; from orthologs
- Pag.A19G001008.1.v3.1: listed by PlantPhoneDB; from orthologs
- Pag.B19G001147.1.v3.1: listed by PlantPhoneDB; from orthologs

Ligand: Pag.B07G001160.1.v3.1